One subsystem of EMBL GEMs Cellvibrio japonicus Ueda107, a genome-scale metabolic model of Cellvibrio japonicus Ueda107: 4 reactions and 4 genes.
The model file names no subsystems; reactions are grouped by the subsystem or pathway that their identifiers have in BiGG, VMH, KEGG or MetaCyc, so a group may be only a fragment of its pathway.

1. Alpha-glucuronidase, de-branching xylan
   H2O + Xylan (4 backbone units, 1 glcur side chain) ⇌ D-Glucuronate + Xylotetraose  (cytosol)
   Genes: WP_012488471.1

2. Exo-xylosidase
   3 H2O + Xylotetraose ⇌ 4 D-Xylose  (cytosol)
   Genes: WP_012486788.1

3. Xylanase (endo-acting) (extracellular)
   H2O + Xylan (12 backbone units, 3 glcur side chain) → Xylan (4 backbone units, 1 glcur side chain) + Xylan (8 backbone units, 2 glcur side chain)  (extracellular space)
   Genes: WP_012488472.1 or WP_012488644.1

4. Xylanase (endo-acting) (extracellular)
   H2O + Xylan (8 backbone units, 2 glcur side chain) → 2 Xylan (4 backbone units, 1 glcur side chain)  (extracellular space)
   Genes: WP_012488472.1 or WP_012488644.1

Subsystem: Xylan Metabolism